One subsystem of EMBL GEMs Pseudoclavibacter helvolus G8, a genome-scale metabolic model of Pseudoclavibacter helvolus G8: 19 reactions and 22 genes.
The model file names no subsystems; reactions are grouped by the subsystem or pathway that their identifiers have in BiGG, VMH, KEGG or MetaCyc, so a group may be only a fragment of its pathway.

reaction | equation | compartment | EC | gene rule | PMID
3-deoxy-D-arabino-heptulosonate 7-phosphate synthetase | D-Erythrose 4-phosphate + H2O + Phosphoenolpyruvate => 2-Dehydro-3-deoxy-D-arabino-heptonate 7-phosphate + Phosphate | cytosol | 2.5.1.54 | WP_068478258.1 | -
3-dehydroquinate synthase | 2-Dehydro-3-deoxy-D-arabino-heptonate 7-phosphate => 3-Dehydroquinate + Phosphate | cytosol | 4.2.3.4 | WP_068492764.1 | -
3-dehydroquinate dehydratase, irreversible | 3-Dehydroquinate => 3-Dehydroshikimate + H2O | cytosol | 4.2.1.10 | WP_068492757.1 | -
Shikimate dehydrogenase | 3-Dehydroshikimate + H+ + NADPH <=> NADP+ + Shikimate | cytosol | 1.1.1.282 | WP_068492714.1 or WP_068492769.1 | -
Shikimate kinase | ATP + Shikimate => ADP + H+ + Shikimate 5-phosphate | cytosol | 2.7.1.71 | WP_068484420.1 | -
3-phosphoshikimate 1-carboxyvinyltransferase | Phosphoenolpyruvate + Shikimate 5-phosphate <=> 5-O-(1-Carboxyvinyl)-3-phosphoshikimate + Phosphate | cytosol | 2.5.1.19 | WP_068480095.1 | -
Chorismate synthase | 5-O-(1-Carboxyvinyl)-3-phosphoshikimate => Chorismate + Phosphate | cytosol | 4.2.3.5 | WP_068492766.1 | -
Anthranilate synthase | Chorismate + L-Glutamine => Anthranilate + L-Glutamate + H+ + Pyruvate | cytosol | 4.1.3.27 | WP_082805776.1 | -
Anthranilate phosphoribosyltransferase | Anthranilate + 5-Phospho-alpha-D-ribose 1-diphosphate => Diphosphate + N-(5-Phospho-D-ribosyl)anthranilate | cytosol | 2.4.2.18 | WP_068476336.1 | -
Phosphoribosylanthranilate isomerase (irreversible) | N-(5-Phospho-D-ribosyl)anthranilate => 1-(2-Carboxyphenylamino)-1-deoxy-D-ribulose 5-phosphate | cytosol | 5.3.1.24 | WP_068481137.1 or WP_068492954.1 | -
Indole-3-glycerol-phosphate synthase | 1-(2-Carboxyphenylamino)-1-deoxy-D-ribulose 5-phosphate + H+ => C'-(3-Indolyl)-glycerol 3-phosphate + CO2 + H2O | cytosol | 4.1.1.48 | WP_068484467.1 | -
Tryptophan synthase (indoleglycerol phosphate) | C'-(3-Indolyl)-glycerol 3-phosphate + L-Serine => Glyceraldehyde 3-phosphate + H2O + L-Tryptophan | cytosol | 4.2.1.20 | WP_068484470.1 and WP_068484472.1 | -
Tryptophan synthase (indoleglycerol phosphate) | C'-(3-Indolyl)-glycerol 3-phosphate => Glyceraldehyde 3-phosphate + Indole | cytosol | 4.2.1.20 | WP_068484470.1 and WP_068484472.1 | -
Tryptophan synthase (indole) | Indole + L-Serine => H2O + L-Tryptophan | cytosol | 4.2.1.20 | WP_068495075.1 or (WP_068484470.1 and WP_068484472.1) | -
Phenylalanine transaminase | 2-Oxoglutarate + L-Phenylalanine <=> L-Glutamate + Phenylpyruvate | cytosol | 2.6.1.9 | WP_068482369.1 or WP_068493336.1 or WP_068494050.1 | -
Tyrosine transaminase | 2-Oxoglutarate + L-Tyrosine <=> 3-(4-Hydroxyphenyl)pyruvate + L-Glutamate | cytosol | 2.6.1.1, 2.6.1.5, 2.6.1.57 | WP_068482369.1 or WP_068493336.1 or WP_068494050.1 | -
Chorismate mutase | Chorismate => Prephenate | cytosol | 5.4.99.5 | WP_068476567.1 | -
Prephenate dehydrogenase | NAD+ + Prephenate => 3-(4-Hydroxyphenyl)pyruvate + CO2 + NADH | cytosol | 1.3.1.12 | WP_068476567.1 or WP_068494281.1 | -
Prephenate dehydratase | H+ + Prephenate => CO2 + H2O + Phenylpyruvate | cytosol | 4.2.1.91 | WP_068477906.1 | -

Genes: WP_068476336.1, WP_082805776.1, WP_068476567.1, WP_068492766.1, WP_068478258.1, WP_068492764.1, WP_068492757.1, WP_068484467.1, WP_068482369.1, WP_068493336.1, WP_068494050.1, WP_068494281.1, WP_068477906.1, WP_068481137.1, WP_068492954.1, WP_068480095.1, WP_068492714.1, WP_068492769.1, WP_068484420.1, WP_068484470.1, WP_068484472.1, WP_068495075.1

Subsystem: Tyrosine, Tryptophan, and Phenylalanine Metabolism